MapMan bin: Coenzyme metabolism > thiamine pyrophosphate biosynthesis > thiazole biosynthesis > biosynthetic protein (Thi4)
Species: Calamus simplicifolius
Database: MapMan bin assignment (PLAZA 5.0)
Identifier: 7.2.2.1
Parent bin: Coenzyme metabolism > thiamine pyrophosphate biosynthesis > thiazole biosynthesis

Genes assigned to this bin (2):
- CALSI_Maker00026322
- CALSI_Maker00026349
